Lipopolysaccharide Biosynthesis / Recycling in Niabella ginsenosidivorans BS26
Subsystem of EMBL GEMs Niabella ginsenosidivorans BS26, a genome-scale metabolic model of Niabella ginsenosidivorans BS26. It holds 68 reactions and 24 genes.
The model file names no subsystems; reactions are grouped by the subsystem or pathway that their identifiers have in BiGG, VMH, KEGG or MetaCyc, so a group may be only a fragment of its pathway.

1. 3-deoxy -D-manno-octulosonic -acid 8-phosphate synthase (KDOPS), EC 2.5.1.55
   D-Arabinose 5-phosphate + H2O + Phosphoenolpyruvate -> 3-Deoxy-D-manno-octulosonate 8-phosphate + Phosphate  (cytosol)
   Genes: WP_067761556.1

2. 3-deoxy-manno-octulosonate-8-phosphatase (KDOPP), EC 3.1.3.45
   H2O + 3-Deoxy-D-manno-octulosonate 8-phosphate -> 3-Deoxy-D-manno-2-octulosonate + Phosphate  (cytosol)
   Genes: WP_067754504.1

3. 3-deoxy-manno-octulosonate cytidylyltransferase (KDOCT2), EC 2.7.7.38
   CTP + 3-Deoxy-D-manno-2-octulosonate -> CMP-3-deoxy-D-manno-octulosonate + Diphosphate  (cytosol)
   Genes: WP_067760119.1

4. 3-deoxy-D-manno-octulosonic acid transferase (MOAT), EC 2.4.99.12
   CMP-3-deoxy-D-manno-octulosonate + 2,3,2'3'-Tetrakis(beta-hydroxymyristoyl)-D-glucosaminyl-1,6-beta-D-glucosamine 1,4'-bisphosphate -> CMP + H+ + KDO-lipid IV(A)  (cytosol)
   Genes: WP_067761941.1

5. 3-deoxy-D-manno-octulosonic acid transferase (MOAT2), EC 2.4.99.13
   CMP-3-deoxy-D-manno-octulosonate + KDO-lipid IV(A) -> CMP + H+ + KDO(2)-lipid IV(A)  (cytosol)
   Genes: WP_067761941.1

6. Endotoxin Synthesis (lauroyl transferase) (EDTXS1), EC 2.3.1.241
   Dodecanoyl-ACP (n-C12:0ACP) + KDO(2)-lipid IV(A) -> Acyl carrier protein + KDO(2)-lipid IV(A) with laurate  (cytosol)

7. UDP-N-acetylglucosamine acyltransferase (UAGAAT), EC 2.3.1.129
   (R)-3-Hydroxytetradecanoyl-[acyl-carrier protein] + UDP-N-acetyl-D-glucosamine <-> Acyl carrier protein + UDP-3-O-(3-hydroxytetradecanoyl)-N-acetylglucosamine  (cytosol)
   Genes: WP_067750672.1

8. UDP-2-N-acetylglucose-2,3-diamine acyltransferase (UAGAATN)
   (R)-3-Hydroxytetradecanoyl-[acyl-carrier protein] + UDP-2-N-acetylglucose-2,3-diamine <-> Acyl carrier protein + H+ + UDP-3-N-(3-hydroxytetradecanoyl)-2-N-acetylglucosediamine  (cytosol)
   Genes: WP_067750672.1

9. UDP-3-N-2-N-acetylglucosediamine deacetylase (UHGADAN)
   H2O + UDP-3-N-(3-hydroxytetradecanoyl)-2-N-acetylglucosediamine -> Acetate + UDP-3-N-(3-hydroxytetradecanoyl)-glucose-2,3-diamine  (cytosol)

10. UDP-3-N-(3-hydroxymyristoyl)glucosediamine 2-N-acyltransferase (U23GAATN)
   (R)-3-Hydroxytetradecanoyl-[acyl-carrier protein] + UDP-3-N-(3-hydroxytetradecanoyl)-glucose-2,3-diamine -> Acyl carrier protein + H+ + UDP-2,3-bis(3-hydroxytetradecanoyl)glucosediamine  (cytosol)
   Genes: WP_067751029.1

11. Lipid A disaccaride synthase (glucosediaminyl) (LPADSSN)
   2,3-Bis(3-hydroxytetradecanoyl)-beta-D-glucosediamine 1-phosphate + UDP-2,3-bis(3-hydroxytetradecanoyl)glucosediamine -> H+ + UDP + Lipid A Disaccharide (glucosediaminyl)  (cytosol)
   Genes: WP_084490269.1

12. Tetraacyldisaccharide 4'kinase (glucosediaminyl) (TDSKN)
   ATP + Lipid A Disaccharide (glucosediaminyl) -> ADP + H+ + 2,3,2'3'-Tetrakis(beta-hydroxymyristoyl)-D-glucosaminyl-1,6-beta-D-glucosediaminyl 1,4'-bisphosphate  (cytosol)

13. 3-deoxy-D-manno-octulosonic acid transferase (glucosediaminyl) (MOATN)
   CMP-3-deoxy-D-manno-octulosonate + 2,3,2'3'-Tetrakis(beta-hydroxymyristoyl)-D-glucosaminyl-1,6-beta-D-glucosediaminyl 1,4'-bisphosphate -> CMP + H+ + KDO-lipid IV(A) (glucosediaminyl)  (cytosol)

14. 3-deoxy-D-manno-octulosonic acid transferase (glucosediaminyl) (MOAT2N)
   CMP-3-deoxy-D-manno-octulosonate + KDO-lipid IV(A) (glucosediaminyl) -> CMP + H+ + KDO(2)-lipid IV(A) (glucosediaminyl)  (cytosol)

15. Endotoxin Synthesis (lauroyl transferase) (glucosediaminyl) (EDTXS1N)
   Dodecanoyl-ACP (n-C12:0ACP) + KDO(2)-lipid IV(A) (glucosediaminyl) -> Acyl carrier protein + KDO(2)-lipid IV(A) with laurate (glucosediaminyl)  (cytosol)

16. Endotoxin Synthesis (myristoyl transferase) (glucosediaminyl) (EDTXS2N)
   Myristoyl-ACP (n-C14:0ACP) + KDO(2)-lipid IV(A) with laurate (glucosediaminyl) -> Acyl carrier protein + KDO(2)-lipid (A) (glucosediaminyl)  (cytosol)

17. Heptosyltransferase I (LPS core synthesis) (glucosediaminyl) (HEPT1N)
   ADP-L-glycero-D-manno-heptose + KDO(2)-lipid (A) (glucosediaminyl) -> ADP + H+ + Heptosyl-kdo2-lipidA (glucosediaminyl)  (cytosol)
   Genes: WP_067755266.1

18. Heptosyltransferase II (LPS core synthesis) (glucosediaminyl) (HEPT2N)
   ADP-L-glycero-D-manno-heptose + Heptosyl-kdo2-lipidA (glucosediaminyl) -> ADP + H+ + Heptosyl-heptosyl-kdo2-lipidA (glucosediaminyl)  (cytosol)
   Genes: WP_067757058.1

19. Glucosyltransferase (LPS core synthesis) (glucosediamine) (glucosyl-(1->4Hep1)-heptosyl-(1->3)-heptosyl-(1->5)-kdo2-lipidA) (GLCTR4N)
   UDPglucose + Heptosyl-heptosyl-kdo2-lipidA (glucosediaminyl) -> H+ + UDP + Glucosyl-heptosyl-heptosyl-kdo2-lipidA (glucosediamine)  (cytosol)

20. Heptosyltransferase (LPS core synthesis) (glucosediamine) (heptosyl-(1->3Hep2)-glucosyl-(1->4Hep1)-heptosyl-(1->3)-heptosyl-(1->5)-kdo2-lipidA) (HEPT5N)
   ADP-L-glycero-D-manno-heptose + Glucosyl-heptosyl-heptosyl-kdo2-lipidA (glucosediamine) -> ADP + H+ + Heptosyl-glucosyl-heptosyl-heptosyl-kdo2-lipidA (glucosediamine)  (cytosol)

21. Geobacter metallireucens modelified lipid A transport via ABC system (periplasm) (GM2LIPAabcpp)
   ATP [cytosol] + H2O [cytosol] + Heptosyl-glucosyl-heptosyl-heptosyl-kdo2-lipidA (glucosediamine) [cytosol] -> ADP [cytosol] + H+ [cytosol] + Phosphate [cytosol] + Heptosyl-glucosyl-heptosyl-heptosyl-kdo2-lipidA (glucosediamine) [periplasm]
   Genes: WP_067758188.1

22. 4-amino-4-deoxy-L-arabinotransferase (LPS lipid A modification, periplasmic face of membrane)) (LA4NTGM2pp)
   Undecaprenyl phosphate-4-amino-4-deoxy-L-arabinose + Heptosyl-glucosyl-heptosyl-heptosyl-kdo2-lipidA (glucosediamine) -> Undecaprenyl phosphate + 4-Amino-4-deoxy-L-arabinose modified core oligosaccharide lipid A (G. metallireducens, variant 2)  (periplasm)

23. G. metallireducens core lipid A transport via ABC system (periplasm to extracellular) (GM2LIPAabctex)
   ATP [cytosol] + H2O [cytosol] + 4-Amino-4-deoxy-L-arabinose modified core oligosaccharide lipid A (G. metallireducens, variant 2) [periplasm] -> ADP [cytosol] + H+ [cytosol] + Phosphate [cytosol] + 4-Amino-4-deoxy-L-arabinose modified core oligosaccharide lipid A (G. metallireducens, variant 2) [extracellular space]

24. Undecaprenyl phosphate transport (cytoplasm to periplasm) (UDCPPtppi)
   Undecaprenyl phosphate [periplasm] -> Undecaprenyl phosphate [cytosol]

25. Galactosyltransferase LPS O antigen biosynthesis (OGLT)
   Undecaprenyl phosphate + UDPgalactose -> UMP + Undecaprenyl-diphosphate-galactose  (cytosol)

26. Rhamnosyl transferase LPS O antigen biosynthesis (ORLT)
   DTDP-L-rhamnose + Undecaprenyl-diphosphate-galactose -> DTDP + H+ + Undecaprenyl-diphosphate-galactose-rhamnose  (cytosol)

27. Mannosyl transferase LPS O antigen biosynthesis (OMLT)
   GDP-D-mannose + Undecaprenyl-diphosphate-galactose-rhamnose -> GDP + H+ + Undecaprenyl-diphosphate-galactose-rhamnose-mannose  (cytosol)

28. Abequosyl transferase LPS O antigen biosynthesis (OALT)
   Undecaprenyl-diphosphate-galactose-rhamnose-mannose + CDP-abequose -> CDP + H+ + Undecaprenyl diphosphate galactose-rhamnose-mannose-abequose  (cytosol)

29. UDP-N-2,N-3-di-(3-hydroxyacyl)glucosediamine pyrophosphatase (USHDN)
   H2O + UDP-2,3-bis(3-hydroxytetradecanoyl)glucosediamine -> 2 H+ + UMP + 2,3-Bis(3-hydroxytetradecanoyl)-beta-D-glucosediamine 1-phosphate  (cytosol)
   Genes: WP_084490473.1

30. UDP-3-O-acetylglucosamine deacetylase (UHGADA), EC 3.5.1.108
   H2O + UDP-3-O-(3-hydroxytetradecanoyl)-N-acetylglucosamine -> Acetate + UDP-3-O-(3-hydroxytetradecanoyl)-D-glucosamine  (cytosol)
   Genes: WP_067751032.1

31. UDP-3-O-(3-hydroxymyristoyl)glucosamine acyltransferase (U23GAAT), EC 2.3.1.191
   (R)-3-Hydroxytetradecanoyl-[acyl-carrier protein] + UDP-3-O-(3-hydroxytetradecanoyl)-D-glucosamine -> Acyl carrier protein + H+ + UDP-2,3-bis(3-hydroxytetradecanoyl)glucosamine  (cytosol)
   Genes: WP_067750729.1 or WP_067751029.1

32. Lipid A disaccaride synthase (LPADSS), EC 2.4.1.182
   2,3-Bis(3-hydroxytetradecanoyl)-beta-D-glucosaminyl 1-phosphate + UDP-2,3-bis(3-hydroxytetradecanoyl)glucosamine -> H+ + Lipid A Disaccharide + UDP  (cytosol)
   Genes: WP_084490269.1

33. Tetraacyldisaccharide 4'kinase (TDSK), EC 2.7.1.130
   ATP + Lipid A Disaccharide -> ADP + H+ + 2,3,2'3'-Tetrakis(beta-hydroxymyristoyl)-D-glucosaminyl-1,6-beta-D-glucosamine 1,4'-bisphosphate  (cytosol)
   Genes: WP_067754618.1

34. UDP-sugar hydrolase (USHD), EC 3.6.1.54
   H2O + UDP-2,3-bis(3-hydroxytetradecanoyl)glucosamine -> 2 H+ + 2,3-Bis(3-hydroxytetradecanoyl)-beta-D-glucosaminyl 1-phosphate + UMP  (cytosol)
   Genes: WP_084490473.1

35. Endotoxin Synthesis (myristoyl transferase) (EDTXS2), EC 2.3.1.243
   KDO(2)-lipid IV(A) with laurate + Myristoyl-ACP (n-C14:0ACP) -> Acyl carrier protein + KDO(2)-lipid (A)  (cytosol)

36. Heptosyltransferase I (LPS core synthesis) (HEPT1), EC 2.4
   ADP-L-glycero-D-manno-heptose + KDO(2)-lipid (A) -> ADP + H+ + Heptosyl-kdo2-lipidA  (cytosol)
   Genes: WP_067755266.1

37. Heptosyltransferase II (LPS core synthesis) (HEPT2), EC 2
   ADP-L-glycero-D-manno-heptose + Heptosyl-kdo2-lipidA -> ADP + H+ + Heptosyl-heptosyl-kdo2-lipidA  (cytosol)
   Genes: WP_067757058.1

38. Glucosyltransferase (LPS core synthesis) (glucosyl-(1->4Hep1)-heptosyl-(1->3)-heptosyl-(1->5)-kdo2-lipidA) (GLCTR4)
   Heptosyl-heptosyl-kdo2-lipidA + UDPglucose -> H+ + UDP + Glucosyl-heptosyl-heptosyl-kdo2-lipidA  (cytosol)

39. Heptosyltransferase (LPS core synthesis) (heptosyl-(1->3Hep2)-glucosyl-(1->4Hep1)-heptosyl-(1->3)-heptosyl-(1->5)-kdo2-lipidA) (HEPT5)
   ADP-L-glycero-D-manno-heptose + Glucosyl-heptosyl-heptosyl-kdo2-lipidA -> ADP + H+ + Heptosyl-glucosyl-heptosyl-heptosyl-kdo2-lipidA  (cytosol)

40. Geobacter metallireucens modelified lipid A transport via ABC system (periplasm) (GM1LIPAabcpp)
   ATP [cytosol] + H2O [cytosol] + Heptosyl-glucosyl-heptosyl-heptosyl-kdo2-lipidA [cytosol] -> ADP [cytosol] + H+ [cytosol] + Phosphate [cytosol] + Heptosyl-glucosyl-heptosyl-heptosyl-kdo2-lipidA [periplasm]
   Genes: WP_067758188.1

41. 4-amino-4-deoxy-L-arabinotransferase (LPS lipid A modification, periplasmic face of membrane)) (LA4NTGM1pp)
   Undecaprenyl phosphate-4-amino-4-deoxy-L-arabinose + Heptosyl-glucosyl-heptosyl-heptosyl-kdo2-lipidA -> Undecaprenyl phosphate + 4-Amino-4-deoxy-L-arabinose modified core oligosaccharide lipid A (G. metallireducens, variant 1)  (periplasm)

42. G. metallireducens core lipid A transport via ABC system (periplasm to extracellular) (GM1LIPAabctex)
   ATP [cytosol] + H2O [cytosol] + 4-Amino-4-deoxy-L-arabinose modified core oligosaccharide lipid A (G. metallireducens, variant 1) [periplasm] -> ADP [cytosol] + H+ [cytosol] + Phosphate [cytosol] + 4-Amino-4-deoxy-L-arabinose modified core oligosaccharide lipid A (G. metallireducens, variant 1) [extracellular space]

43. LPS heptose kinase I (LPS core synthesis) (HEPK1)
   ATP + Heptosyl-heptosyl-kdo2-lipidA -> ADP + H+ + Phospho-heptosyl-heptosyl-kdo2-lipidA  (cytosol)

44. Heptosyltransferase III (LPS core synthesis) (HEPT3)
   ADP-L-glycero-D-manno-heptose + Phospho-heptosyl-heptosyl-kdo2-lipidA -> ADP + H+ + Heptosyl-phospho-heptosyl-heptosyl-kdo2-lipidA  (cytosol)

45. LPS heptose kinase II (LPS core synthesis) (HEPK2)
   ATP + Heptosyl-phospho-heptosyl-heptosyl-kdo2-lipidA -> ADP + H+ + Phospho-heptosyl-phospho-heptosyl-heptosyl-kdo2-lipidA  (cytosol)

46. 3-deoxy-D-manno-octulosonic acid transferase III (LPS core biosynthesis) (MOAT3C)
   CMP-3-deoxy-D-manno-octulosonate + Phospho-heptosyl-phospho-heptosyl-heptosyl-kdo2-lipidA -> CMP + H+ + Kdo-phospho-heptosyl-phospho-heptosyl-heptosyl-kdo2-lipidA  (cytosol)

47. Rhamnosyltransferase I (LPS core biosynthesis) (RHAT1)
   DTDP-L-rhamnose + Kdo-phospho-heptosyl-phospho-heptosyl-heptosyl-kdo2-lipidA -> DTDP + H+ + Inner core oligosaccharide lipid A (E coli)  (cytosol)
   Genes: WP_067758195.1

48. Glucosyltransferase I (LPS core synthesis) (GLCTR1)
   Inner core oligosaccharide lipid A (E coli) + UDPglucose -> Glucosyl-inner core oligosaccharide lipid A + H+ + UDP  (cytosol)
   Genes: WP_067750788.1

49. Galactosyltransferase I (LPS core synthesis) (GALT1)
   Glucosyl-inner core oligosaccharide lipid A + UDPglucose -> Galactosyl-glucosyl-inner core oligosaccharide lipid A + H+ + UDP  (cytosol)

50. Glucosyltransferase II (LPS core synthesis) (GLCTR2)
   Galactosyl-glucosyl-inner core oligosaccharide lipid A + UDPglucose -> Glucosyl-galactosyl-glucosyl-inner core oligosaccharide lipid A + H+ + UDP  (cytosol)

51. Glucosyltransferase III (LPS core synthesis) (GLCTR3)
   Glucosyl-galactosyl-glucosyl-inner core oligosaccharide lipid A + UDPglucose -> Glucosyl-glucosyl-galactosyl-glucosyl-inner core oligosaccharide lipid A + H+ + UDP  (cytosol)

52. Heptosyltransferase IV (LPS core synthesis) (HEPT4), EC 2.4.1.56
   ADP-L-glycero-D-manno-heptose + Glucosyl-glucosyl-galactosyl-glucosyl-inner core oligosaccharide lipid A -> ADP + Core oligosaccharide lipid A + H+  (cytosol)

53. Core oligosaccharide lipid A transport via ABC system (periplasm) (COLIPAabcpp)
   ATP [cytosol] + Core oligosaccharide lipid A [cytosol] + H2O [cytosol] -> ADP [cytosol] + H+ [cytosol] + Phosphate [cytosol] + Core oligosaccharide lipid A [periplasm]
   Genes: WP_067761134.1 or WP_067762484.1

54. Core oligosaccharide lipid A transport via vector (periplasm to extracellular) (COLIPAtex)
   Core oligosaccharide lipid A [periplasm] -> Core oligosaccharide lipid A [extracellular space]

55. Lipid A transport via ABC system (periplasm) (LIPAabcpp)
   ATP [cytosol] + H2O [cytosol] + KDO(2)-lipid (A) [cytosol] -> ADP [cytosol] + H+ [cytosol] + Phosphate [cytosol] + KDO(2)-lipid (A) [periplasm]
   Genes: WP_067758188.1 or WP_067761134.1

56. Phosphoethanolamine transferase (c-C16:1) (PETNT161pp)
   KDO(2)-lipid (A) + Phosphatidylethanolamine (dihexadec-9enoyl, n-C16:1) -> 1,2-Diacyl-sn-glycerol (dihexadec-9-enoyl, n-C16:1) + Phosphoethanolamine KDO(2)-lipid (A)  (periplasm)

57. Phosphoethanolamine lipid A transport via vector (periplasm to extracellular) (ENLIPAtex)
   Phosphoethanolamine KDO(2)-lipid (A) [periplasm] -> Phosphoethanolamine KDO(2)-lipid (A) [extracellular space]

58. Phosphoethanolamine transferase (c-C16:1) (PETNT181pp)
   KDO(2)-lipid (A) + Phosphatidylethanolamine (dioctadec-11-enoyl, n-C18:1) -> 1,2-Diacyl-sn-glycerol (dioctadec-11-enoyl, n-C18:1) + Phosphoethanolamine KDO(2)-lipid (A)  (periplasm)

59. Sedoheptulose 7-phosphate isomerase (S7PI), EC 5.3.1.28
   Sedoheptulose 7-phosphate -> D-Glycero-D-manno-heptose 7-phosphate  (cytosol)
   Genes: WP_067756658.1

60. D-glycero-D-manno-heptose 7-phosphate kinase (GMHEPK)
   ATP + D-Glycero-D-manno-heptose 7-phosphate -> ADP + D-Glycero-D-manno-heptose 1,7-bisphosphate + H+  (cytosol)
   Genes: WP_067755269.1 or WP_067757061.1

61. D-glycero-D-manno-heptose 1,7-bisphosphate phosphatase (GMHEPPA)
   D-Glycero-D-manno-heptose 1,7-bisphosphate + H2O -> D-Glycero-D-manno-heptose 1-phosphate + Phosphate  (cytosol)
   Genes: WP_067757064.1

62. D-glycero-D-manno-hepose 1-phosphate adenyltransferase (GMHEPAT), EC 2.7.7.70
   ATP + D-Glycero-D-manno-heptose 1-phosphate + H+ -> ADP-D-glycero-D-manno-heptose + Diphosphate  (cytosol)
   Genes: WP_067755269.1 or WP_067757061.1

63. ADP-D-glycero-D-manno-heptose epimerase (AGMHE), EC 5.1.3.20
   ADP-D-glycero-D-manno-heptose -> ADP-L-glycero-D-manno-heptose  (cytosol)

64. UDP-N-acetylglucosamine 3-dehydrogenase, NAD-dependent (UACGAMDH)
   Nicotinamide adenine dinucleotide + UDP-N-acetyl-D-glucosamine <-> H+ + Nicotinamide adenine dinucleotide - reduced + UDP-2-acetamido-2-deoxy-alpha-D-ribo-hexopyranos-3-ulose  (cytosol)
   Genes: WP_067753279.1

65. UDP-2-acetamido-2-deoxy-alpha-D-ribo-hexopyranos-3-ulose 3-aminotransferase (UACGAMOAT)
   L-Glutamate + UDP-2-acetamido-2-deoxy-alpha-D-ribo-hexopyranos-3-ulose <-> 2-Oxoglutarate + UDP-2-N-acetylglucose-2,3-diamine  (cytosol)
   Genes: WP_067756010.1

66. UDP-4''-ketopentose:UDP-4-amino-4-deoxy-L-arabinose aminotransferase (UDPKAAT), EC 2.6.1.87
   L-Glutamate + UDP-4-keto-pyranose <-> 2-Oxoglutarate + Uridine 5''-diphospho-{beta}-4-deoxy-4-amino-L-arabinose  (cytosol)

67. UDP-glucuronate C-4'' decarboxylase (UDPGDC), EC 1.1.1.305
   Nicotinamide adenine dinucleotide + UDP-D-glucuronate -> CO2 + Nicotinamide adenine dinucleotide - reduced + UDP-4-keto-pyranose  (cytosol)

68. Transport (cytoplasm to periplasm) (ULA4Ntppi)
   Undecaprenyl phosphate-4-amino-4-deoxy-L-arabinose [cytosol] -> Undecaprenyl phosphate-4-amino-4-deoxy-L-arabinose [periplasm]